Organism: Physcomitrium patens
Source: MapMan bin assignment (PLAZA 5.0)

ER export (47):
LOC112272678 LOC112272985 LOC112273983 LOC112274133 LOC112274145 LOC112274672 LOC112274719 LOC112275197 LOC112275462 LOC112276713 LOC112277185 LOC112277915 LOC112278805 LOC112279178 LOC112280206 LOC112280658 LOC112280791 LOC112283241 LOC112283666 LOC112283956 LOC112284309 LOC112284951 LOC112285106 LOC112286240 LOC112286352
LOC112288092 LOC112289026 LOC112289074 LOC112289957 LOC112290504 LOC112290637 LOC112291163 LOC112292093 LOC112295685 LOC112295713 Pp3c12_8100 Pp3c13_13330 Pp3c22_3220 Pp3c2_16480 Pp3c2_32190 Pp3c3_12320 Pp3c3_1570 Pp3c4_2840 Pp3c4_2860 Pp3c6_29730 Pp3c8_13480 Pp3c9_17970

Golgi-ER retrograde (52):
- LOC112273476 (coatomer subunit delta-1)
- LOC112273960 (conserved oligomeric Golgi complex subunit 1)
- LOC112275365 (protein RER1A)
- LOC112275549 (coatomer subunit delta-1)
- LOC112275632 (coatomer subunit beta'-1)
- LOC112277023 (coatomer subunit delta-1)
- LOC112277242 (coatomer subunit beta-1)
- LOC112278347 (coatomer subunit epsilon-1)
- LOC112278393 (uncharacterized LOC112278393)
- LOC112278407 (coatomer subunit gamma-2)
- LOC112278980 (conserved oligomeric Golgi complex subunit 6)
- LOC112279039 (coatomer subunit alpha-1)
- LOC112280088 (centromere/kinetochore protein zw10 homolog)
- LOC112281217 (coatomer subunit zeta-2)
- LOC112281373 (MAG2-interacting protein 2)
- LOC112281709 (RINT1-like protein MAG2)
- LOC112282160 (uncharacterized LOC112282160)
- LOC112282771 (coatomer subunit gamma-2)
- LOC112282944 (uncharacterized LOC112282944)
- LOC112283206 (coatomer subunit alpha-1)
- LOC112283599 (coatomer subunit beta-1)
- LOC112284100 (coatomer subunit epsilon-1)
- LOC112284654 (coatomer subunit beta-1)
- LOC112285435 (coatomer subunit zeta-2)
- LOC112286000 (coatomer subunit delta-1)
- LOC112286934 (sec1 family domain-containing protein MIP3)
- LOC112287141 (ER lumen protein-retaining receptor)
- LOC112287889 (conserved oligomeric Golgi complex subunit 5)
- LOC112287905 (conserved oligomeric Golgi complex subunit 3)
- LOC112287993 (conserved oligomeric Golgi complex subunit 8)
- LOC112288608 (coatomer subunit alpha-1)
- LOC112289137 (coatomer subunit beta'-1)
- LOC112289380 (coatomer subunit zeta-2)
- LOC112290938 (conserved oligomeric Golgi complex subunit 3)
- LOC112291263 (protein disulfide isomerase-like 5-4)
- LOC112291577 (conserved oligomeric Golgi complex subunit 5)
- LOC112291679 (conserved oligomeric Golgi complex subunit 2)
- LOC112291823 (coatomer subunit beta'-1)
- LOC112292857 (ER lumen protein-retaining receptor)
- LOC112293077 (uncharacterized LOC112293077)
- LOC112293222 (conserved oligomeric Golgi complex subunit 8)
- LOC112293717 (coatomer subunit gamma-2)
- LOC112293943 (coatomer subunit epsilon-1)
- LOC112293955 (uncharacterized LOC112293955)
- LOC112294531 (conserved oligomeric Golgi complex subunit 4)
- LOC112294629 (conserved oligomeric Golgi complex subunit 2)
- LOC112295444 (protein RER1A)
- LOC112295986 (protein RER1A)
- Pp3c18_6580
- Pp3c22_14630
- Pp3c24_8180
- Pp3c7_60

Post-Golgi (326):
LOC112272671 LOC112272715 LOC112272744 LOC112272984 LOC112273166 LOC112273334 LOC112273407 LOC112273480 LOC112273489 LOC112274035 LOC112274302 LOC112274319 LOC112274323 LOC112274516 LOC112274546 LOC112274576 LOC112274659 LOC112274720 LOC112274759 LOC112275060 LOC112275356 LOC112275402 LOC112275802 LOC112275849 LOC112275913
LOC112275924 LOC112276018 LOC112276079 LOC112276115 LOC112276150 LOC112276309 LOC112276584 LOC112276634 LOC112276637 LOC112276810 LOC112276876 LOC112276916 LOC112276959 LOC112277150 LOC112277274 LOC112277306 LOC112277469 LOC112277474 LOC112277511 LOC112277570 LOC112277639 LOC112277712 LOC112277794 LOC112277810 LOC112277888
LOC112277889 LOC112277922 LOC112277943 LOC112278050 LOC112278059 LOC112278160 LOC112278239 LOC112278308 LOC112278397 LOC112278414 LOC112278735 LOC112278806 LOC112278807 LOC112278903 LOC112278922 LOC112278931 LOC112278966 LOC112278995 LOC112279210 LOC112279251 LOC112279270 LOC112279288 LOC112279306 LOC112279332 LOC112279761
LOC112279917 LOC112279927 LOC112280078 LOC112280090 LOC112280131 LOC112280166 LOC112280175 LOC112280319 LOC112280321 LOC112280647 LOC112280704 LOC112280785 LOC112281004 LOC112281214 LOC112281458 LOC112281508 LOC112281531 LOC112281664 LOC112281701 LOC112281702 LOC112281812 LOC112281998 LOC112282313 LOC112282445 LOC112282600
LOC112282762 LOC112282865 LOC112282902 LOC112282939 LOC112283138 LOC112283157 LOC112283481 LOC112283575 LOC112283637 LOC112283661 LOC112283745 LOC112283811 LOC112283849 LOC112283930 LOC112283944 LOC112284058 LOC112284089 LOC112284241 LOC112284460 LOC112284558 LOC112284597 LOC112284606 LOC112284615 LOC112284710 LOC112284713
LOC112284716 LOC112284733 LOC112284878 LOC112284992 LOC112285148 LOC112285442 LOC112285501 LOC112285687 LOC112285689 LOC112285946 LOC112286158 LOC112286228 LOC112286229 LOC112286241 LOC112286409 LOC112286439 LOC112286447 LOC112286455 LOC112286521 LOC112286635 LOC112286912 LOC112287119 LOC112287197 LOC112287231 LOC112287264
LOC112287311 LOC112287453 LOC112287489 LOC112287542 LOC112287612 LOC112287763 LOC112287771 LOC112287907 LOC112287937 LOC112287981 LOC112287982 LOC112288008 LOC112288040 LOC112288137 LOC112288167 LOC112288301 LOC112288399 LOC112288416 LOC112288485 LOC112288545 LOC112288558 LOC112288630 LOC112288762 LOC112288775 LOC112288827
LOC112288849 LOC112288858 LOC112288970 LOC112289073 LOC112289186 LOC112289226 LOC112289237 LOC112289259 LOC112289260 LOC112289436 LOC112289476 LOC112289488 LOC112289640 LOC112289750 LOC112289760 LOC112289771 LOC112289906 LOC112289912 LOC112289929 LOC112290001 LOC112290006 LOC112290023 LOC112290083 LOC112290117 LOC112290154
LOC112290547 LOC112290597 LOC112290742 LOC112290751 LOC112290775 LOC112290848 LOC112290869 LOC112290876 LOC112290883 LOC112290992 LOC112291001 LOC112291016 LOC112291218 LOC112291230 LOC112291241 LOC112291342 LOC112291387 LOC112291470 LOC112291492 LOC112291502 LOC112291536 LOC112291696 LOC112291720 LOC112291743 LOC112291779
LOC112291793 LOC112291934 LOC112292210 LOC112292294 LOC112292439 LOC112292481 LOC112292589 LOC112292600 LOC112292696 LOC112292773 LOC112293058 LOC112293100 LOC112293101 LOC112293143 LOC112293259 LOC112293317 LOC112293490 LOC112293495 LOC112293535 LOC112293648 LOC112293704 LOC112293710 LOC112293725 LOC112293887 LOC112293902
LOC112293906 LOC112293968 LOC112294102 LOC112294205 LOC112294250 LOC112294260 LOC112294322 LOC112294343 LOC112294409 LOC112294480 LOC112294591 LOC112294595 LOC112294654 LOC112294665 LOC112294708 LOC112294845 LOC112294852 LOC112294989 LOC112295013 LOC112295070 LOC112295166 LOC112295223 LOC112295249 LOC112295273 LOC112295339
LOC112295384 LOC112295404 LOC112295405 LOC112295505 LOC112295625 LOC112295838 LOC112295871 LOC112296070 LOC141046002 Pp3c10_9140 Pp3c11_15000 Pp3c11_15050 Pp3c12_14810 Pp3c12_14945 Pp3c12_8940 Pp3c13_8800 Pp3c14_11430 Pp3c14_15250 Pp3c14_15310 Pp3c15_360 Pp3c18_8730 Pp3c19_14290 Pp3c19_14410 Pp3c1_18430 Pp3c1_24590
Pp3c1_32260 Pp3c1_4490 Pp3c21_11890 Pp3c21_11900 Pp3c21_12080 Pp3c23_6050 Pp3c24_8580 Pp3c24_8583 Pp3c25_5430 Pp3c26_15400 Pp3c2_16270 Pp3c2_35310 Pp3c3_13140 Pp3c3_4080 Pp3c3_9290 Pp3c4_15860 Pp3c6_16690 Pp3c6_23290 Pp3c6_9130 Pp3c7_10150 Pp3c7_10220 Pp3c7_5040 Pp3c8_13030 Pp3c8_13033 Pp3c8_19790
Pp3c9_21930

Endocytic (66):
- LOC112287473 (ESCRT-related protein CHMP1B)
- LOC112287657 (uncharacterized LOC112287657)
- LOC112290655 (AMSH-like ubiquitin thioesterase 3)
- LOC112284108 (AMSH-like ubiquitin thioesterase 3)
- LOC112288537 (TOM1-like protein 1)
- LOC112292298 (uncharacterized LOC112292298)
- LOC112276362 (vacuolar-sorting protein BRO1)
- LOC112278760 (vacuolar protein-sorting-associated protein 37 homolog 2)
- LOC112278898 (sorting nexin 2B)
- LOC112291611 (SH3 domain-containing protein 2)
- LOC112290675 (uncharacterized LOC112290675)
- LOC112278697 (vacuolar protein sorting-associated protein 35B)
- LOC112289965 (protein HOMOLOG OF MAMMALIAN LYST-INTERACTING PROTEIN 5)
- Pp3c17_10020
- LOC112272941 (biogenesis of lysosome-related organelles complex 1 subunit 1)
- LOC112286746 (uncharacterized LOC112286746)
- LOC112272742 (vacuolar protein-sorting-associated protein 37 homolog 2)
- LOC112276603 (EH domain-containing protein 1)
- Pp3c8_14930
- LOC112288022 (vacuolar protein sorting-associated protein 22 homolog 1)
- LOC112280087 (vacuolar protein sorting-associated protein 32 homolog 1)
- LOC112279434 (flotillin-like protein 3)
- LOC112291901 (uncharacterized LOC112291901)
- LOC112285358 (ESCRT-related protein CHMP1B)
- LOC112292225 (vacuolar protein sorting-associated protein 25)
- LOC112273989 (uncharacterized LOC112273989)
- LOC112278809 (vacuolar protein sorting-associated protein 20 homolog 1)
- LOC112290972 (vacuolar protein sorting-associated protein 28 homolog 1)
- LOC112275455 (vacuolar protein sorting-associated protein 2 homolog 3)
- LOC112274149 (vacuolar protein sorting-associated protein 26A)
- LOC112296058 (vacuolar protein sorting-associated protein 26B)
- LOC112275677 (vacuolar protein sorting-associated protein 36)
- LOC112293628 (protein ELC-like)
- LOC112273709 (ESCRT-related protein CHMP1)
- LOC112290262 (protein SUPPRESSOR OF K(+) TRANSPORT GROWTH DEFECT 1)
- LOC112276168 (uncharacterized LOC112276168)
- LOC112286625 (vacuolar protein sorting-associated protein 24 homolog 1)
- LOC112284197 (vacuolar protein sorting-associated protein 29)
- LOC112291321 (vacuolar protein-sorting-associated protein 37 homolog 1)
- LOC112289775 (vacuolar protein sorting-associated protein 32 homolog 1)
- LOC112293770 (SH3 domain-containing protein 2)
- LOC112274718 (vacuolar protein sorting-associated protein 26A)
- LOC112281723 (sorting nexin 1)
- LOC112278780 (protein SUPPRESSOR OF K(+) TRANSPORT GROWTH DEFECT 1)
- LOC112279590 (vacuolar protein sorting-associated protein 2 homolog 3)
- LOC112275977 (TOM1-like protein 9)
- LOC112276900 (uncharacterized LOC112276900)
- LOC112291266 (protein FREE1)
- LOC112273386 (TOM1-like protein 9)
- LOC112292143 (vacuolar protein sorting-associated protein 24 homolog 1)
- Pp3c3_3880
- LOC112278764 (TOM1-like protein 1)
- LOC112294193 (vacuolar protein sorting-associated protein 28 homolog 2)
- LOC112281888 (vacuolar protein sorting-associated protein 32 homolog 1)
- LOC112294207 (vacuolar protein-sorting-associated protein 37 homolog 2)
- LOC112294528 (vacuolar protein sorting-associated protein 35B)
- LOC112290251 (vacuolar protein sorting-associated protein 2 homolog 3)
- LOC112273379 (ESCRT-related protein CHMP1B)
- LOC112290738 (vacuolar protein sorting-associated protein 2 homolog 1)
- LOC112288925 (vacuolar protein sorting-associated protein 29)
- LOC112279217 (SH3 domain-containing protein 2)
- LOC112285904 (vacuolar protein sorting-associated protein 32 homolog 1)
- LOC112273400 (EH domain-containing protein 1)
- Pp3c27_2180
- LOC112282033 (AMSH-like ubiquitin thioesterase 1)
- Pp3c27_2240

Exocytic (62):
- LOC112272711 (uncharacterized LOC112272711)
- LOC112274011 (exocyst complex component SEC3A)
- LOC112276433 (exocyst complex component SEC5A)
- LOC112277118 (secretory carrier-associated membrane protein 2)
- LOC112277724 (Golgi apparatus membrane protein-like protein ECHIDNA)
- LOC112277983 (Golgi apparatus membrane protein-like protein ECHIDNA)
- LOC112278026 (DENN domain and WD repeat-containing protein SCD1)
- LOC112278118 (exocyst complex component EXO70A1)
- LOC112278341 (exocyst complex component SEC15A)
- LOC112278679 (secretory carrier-associated membrane protein)
- LOC112279189 (uncharacterized LOC112279189)
- LOC112279416 (exocyst complex component EXO70A1)
- LOC112280637 (exocyst complex component SEC8)
- LOC112281491 (Golgi apparatus membrane protein-like protein ECHIDNA)
- LOC112281811 (exocyst complex component EXO70A1)
- LOC112281837 (uncharacterized LOC112281837)
- LOC112282078 (exocyst complex component SEC5A)
- LOC112282146 (exocyst complex component EXO70A1)
- LOC112282204 (protein TRANSPARENT TESTA 9)
- LOC112282458 (secretory carrier-associated membrane protein 2)
- LOC112283495 (exocyst complex component EXO70A1)
- LOC112283680 (exocyst complex component EXO84B)
- LOC112283742 (exocyst complex component EXO70A1)
- LOC112284892 (exocyst complex component SEC10b)
- LOC112285122 (exocyst complex component EXO70A1)
- LOC112285984 (exocyst complex component SEC5A)
- LOC112286073 (exocyst complex component SEC6)
- LOC112286801 (exocyst complex component EXO84B)
- LOC112287412 (secretory carrier-associated membrane protein 1)
- LOC112288237 (exocyst complex component EXO70A1)
- LOC112288546 (exocyst complex component SEC3A)
- LOC112288760 (exocyst complex component SEC5C)
- LOC112288794 (protein YIP4b)
- LOC112288871 (exocyst complex component EXO70A1)
- LOC112288884 (uncharacterized LOC112288884)
- LOC112288963 (exocyst complex component SEC3A)
- LOC112289644 (exocyst complex component EXO70B1)
- LOC112289903 (secretory carrier-associated membrane protein 1)
- LOC112289928 (exocyst complex component SEC8)
- LOC112290271 (exocyst complex component EXO70A1)
- LOC112290533 (exocyst complex component EXO70A1)
- LOC112291714 (exocyst complex component EXO70A1)
- LOC112291802 (exocyst complex component EXO84B)
- LOC112292760 (exocyst complex component EXO84B)
- LOC112292876 (exocyst complex component EXO84B)
- LOC112293312 (exocyst complex component SEC8)
- LOC112293493 (exocyst complex component SEC15A)
- LOC112293669 (protein TRANSPARENT TESTA 9)
- LOC112294431 (uncharacterized LOC112294431)
- LOC112294603 (exocyst complex component EXO84B)
- LOC112295976 (coiled-coil domain-containing protein SCD2)
- Pp3c10_23750
- Pp3c11_16980
- Pp3c1_31750
- Pp3c1_31760
- Pp3c22_21255
- Pp3c22_21290
- Pp3c24_8390
- Pp3c2_36750
- Pp3c2_36751
- Pp3c7_23160
- Pp3c7_23220

MapMan bin: Vesicle trafficking
Identifier: 22
Child terms with annotated genes: Vesicle trafficking > ER export trafficking (47); Vesicle trafficking > Golgi-ER retrograde trafficking (52); Vesicle trafficking > post-Golgi trafficking (326); Vesicle trafficking > endocytic trafficking (66); Vesicle trafficking > exocytic trafficking (62)
